Ovarian infertility
Organism: Danio rerio. WikiPathways WP34.
This pathway was inferred from Homo sapiens pathway WP34.gpml (WP34_r137488) with a 95.0% conversion rate.
Classified as: oocyte; infertility; granulosa cell; urogenital disease pathway

Ovarian bottleneck genes associated with infertility.
A valuable approach to the study of infertility is the comparison of mutations of individual human and mouse genes associated with infertility phenotypes. The individual gene pages in the OKdb (Ovarian Kaleidoscope Database: http://ovary.stanford.edu) contain information on associated fertility phenotypes sorted by ovarian and nonovarian defects and by subfertility or infertility. If one searches for null mutations (under mutation type) causing infertility (infertile - ovarian defect, under female fertility status) in mice (under species), 44 gene entries are found. The expression of these infertility genes in the oocyte and granulosa cells together with their cellular localization is presented in Ovarian Infertility gene map. The theca cell genes are not presented because most publications emphasize granulosa cell studies.

Proteins on this pathway have targeted assays available via the CPTAC Assay Portal

Steps of the pathway:
- LO018430.2 stimulates CABZ01067150.2
- CABZ01067150.2 binds CABZ01067150.2:tsc1a complex
- CABZ01067150.2:tsc1a complex stimulates mtor
- mtor stimulates S6K
- smad3a -> (EGR1, esr2b, tbp, cebpb, nrip1b, VDR (vdra), nr5a1a, pgr, ncor1)
- gdf9 -> gdf9
- inha -> inha
- fmr1 => fmr1 (catalysed by mtor)
- fmr1 => fmr1 (catalysed by CABZ01067150.2)

Also drawn, without a connecting line: (zp3e, zpax4); (lhcgr, fshr, prlrb); (mlh1, msh5, figla, atm, dmc1); (cdk4, cdkn1bb, ccnd2b); si:ch211-207i1.2 (syne2a); bmpr1ba; cyp19a1a; rad51; dazl; cx39.4 (gja4); ptger2b; smpd1; creb1b

Gene products (39): mlh1, zp3e, cdk4, lhcgr, egr1, msh5, cyp19a1a, fshr, gdf9, esr2b, tbp, figla, dazl, cebpb, rad51, smpd1, bmpr1ba, atm, prlrb, creb1b, smad3a, CABZ01067150.2, gja4, nrip1b, vdra, cdkn1bb, syne2a, mtor, dmc1, inha, ccnd2b, fmr1, zpax4, nr5a1a, pgr, ptger2b, ncor1, LO018430.2, tsc1a

Diagram labels: Granulosa cell; Cytoplasm; Oocyte; Nucleus; Ooplasm
Literature for components:
- rad51: PMID 34786213
- creb1b: PMID 32403258
- CABZ01067150.2: PMID 34501340
- S6K: PMID 34501340
- mtor: PMID 34501340
- fmr1: PMID 34501340
- LO018430.2: PMID 30992313
- tsc1a: PMID 34501340
References:
- Rehnitz J et al. (2021) FMR1 and AKT/mTOR Signaling in Human Granulosa Cells: Functional Interaction and Impact on Ovarian Response DOI: 10.3390/jcm10173892. PMID 34501340
- Lin PH et al. (2020) Combining Bioinformatics and Experiments to Identify CREB1 as a Key Regulator in Senescent Granulosa Cells DOI: 10.3390/diagnostics10050295. PMID 32403258
- Li D et al. (2021) lncRNA DDGC participates in premature ovarian insufficiency through regulating RAD51 and WT1 DOI: 10.1016/j.omtn.2021.10.015. PMID 34786213
- Elzaiat M et al. (2019) High-throughput Exploration of the Network Dependent on AKT1 in Mouse Ovarian Granulosa Cells doi: 10.1074/mcp.RA119. PMID 30992313